L-threonine biosynthesis in Vibrio ordalii FS-238

Class: Amino-acid biosynthesis. Proteins placed by automatic annotation (unreviewed entries).

Sub-pathway: L-threonine from L-aspartate
Step 1 of 5: aspartate kinase (EC 2.7.2.4). Genes: A1QS_16910 (A0A853QZ52), A1QS_17290 (A0A853R3Z0)
  L-aspartate + ATP = 4-phospho-L-aspartate + ADP [RHEA:23776]
Step 1 of 5: aspartate kinase (EC 2.7.2.4); homoserine dehydrogenase (EC 1.1.1.3). Genes: A1QS_08475 (A0A853R2J0), A1QS_01615 (A0A853RAY5)
  L-aspartate + ATP = 4-phospho-L-aspartate + ADP [RHEA:23776]
  L-homoserine + NAD(+) = L-aspartate 4-semialdehyde + NADH + H(+) [RHEA:15757]
  L-homoserine + NADP(+) = L-aspartate 4-semialdehyde + NADPH + H(+) [RHEA:15761]
Step 2 of 5: aspartate-semialdehyde dehydrogenase (EC 1.2.1.11). Genes: asd (A1QS_01210, A0A853R1Z3), asd (A1QS_02170, A0A853R6U2)
  L-aspartate 4-semialdehyde + phosphate + NADP(+) = 4-phospho-L-aspartate + NADPH + H(+) [RHEA:24284]
Step 4 of 5: homoserine kinase (EC 2.7.1.39). Genes: thrB (A1QS_08480, A0A853R067)
  L-homoserine + ATP = O-phospho-L-homoserine + ADP + H(+) [RHEA:13985]
Step 5 of 5: threonine synthase (EC 4.2.3.1). Genes: A1QS_08485 (A0A853QUM1)
  O-phospho-L-homoserine + H2O = L-threonine + phosphate [RHEA:10840]
